Protein translocation > nucleus > nuclear pore complex (NPC) > central subcomplex
Physcomitrium patens, MapMan bin assignment (MapMan store resource 542)

Identifier: 23.5.1.6
Parent bin: Protein translocation > nucleus > nuclear pore complex (NPC)
Child terms with annotated genes: Protein translocation > nucleus > nuclear pore complex (NPC) > central subcomplex > nucleoporin (NUP98) (3); Protein translocation > nucleus > nuclear pore complex (NPC) > central subcomplex > nucleoporin (NUP62) (1); Protein translocation > nucleus > nuclear pore complex (NPC) > central subcomplex > nucleoporin (NUP58) (1); Protein translocation > nucleus > nuclear pore complex (NPC) > central subcomplex > nucleoporin (NUP54) (3); Protein translocation > nucleus > nuclear pore complex (NPC) > central subcomplex > nucleoporin (NUP35) (3)

Protein translocation > nucleus > nuclear pore complex (NPC) > central subcomplex > nucleoporin (NUP98) (3):
pp3c3_17910v3.1 pp3c26_7680v3.1 pp3c26_7720v3.1

Protein translocation > nucleus > nuclear pore complex (NPC) > central subcomplex > nucleoporin (NUP62) (1):
- pp3c15_14630v3.1

Protein translocation > nucleus > nuclear pore complex (NPC) > central subcomplex > nucleoporin (NUP58) (1):
pp3c24_6760v3.1

Protein translocation > nucleus > nuclear pore complex (NPC) > central subcomplex > nucleoporin (NUP54) (3):
pp3c14_14130v3.1, pp3c10_15937v3.1, pp3c10_15930v3.1

Protein translocation > nucleus > nuclear pore complex (NPC) > central subcomplex > nucleoporin (NUP35) (3):
pp3c1_40780v3.1 pp3c5_15240v3.1 pp3c6_16260v3.1
